Carbohydrate-active enzymes of one genome, by CAZy family (locus or protein name [GenBank protein]).
Glycoside Hydrolases (GH) in 38 proteins; GlycosylTransferases (GT) in 53 proteins; Polysaccharide Lyases (PL) in 3 proteins; Carbohydrate Esterases (CE) in 4 proteins; Auxiliary Activitys (AA) in 3 proteins; Carbohydrate-Binding Modules (CBM) in 11 proteins

GH3
  HUT28_24895 (BglX) [QTT90496.1]
  HUT28_21965 (NagZ) [QTT91833.1]
GH13
  HUT28_17765 [QTT89148.1]
  HUT28_17805 (TreS) [QTT89156.1]
  HUT28_17810 [QTT89157.1]
  HUT28_07075 (TreC) [QTT87156.1]
GH17
  HUT28_23190 [QTT90166.1]
GH17+GT2
  HUT28_25905 [QTT90685.1]
GH18
  HUT28_15605 [QTT88737.1]
GH18+CBM12
  HUT28_21565 [QTT89863.1]
GH19
  HUT28_25475 [QTT90605.1]
  HUT28_10825 [QTT87853.1]
  HUT28_19030 [QTT89382.1]
GH23
  HUT28_26345 (MltF) [QTT90769.1]
  HUT28_20380 [QTT89642.1]
  HUT28_10115 [QTT87728.1]
  HUT28_22030 [QTT89943.1]
  HUT28_10845 [QTT91738.1]
GH23+CBM50+CBM50
  HUT28_18340 [QTT89258.1]
GH39
  HUT28_05390 [QTT86845.1]
GH50
  HUT28_25215 [QTT90557.1]
GH68
  HUT28_06775 [QTT87100.1]
GH73
  HUT28_23705 (FlgJ) [QTT90268.1]
GH77
  HUT28_17760 (MalQ) [QTT89147.1]
GH78
  HUT28_27440 [QTT90980.1]
GH102
  HUT28_03115 [QTT86419.1]
GH103
  HUT28_04645 [QTT86706.1]
  HUT28_04610 (MltB) [QTT86701.1]
GH186
  HUT28_29550 [QTT91373.1]
  HUT28_26150 [QTT90732.1]
GHnc
  HUT28_13210 [QTT88293.1]
  HUT28_30440 [QTT91545.1]
  HUT28_17160 [QTT89033.1]
  HUT28_22715 (MltG) [QTT90076.1]
GT2
  HUT28_29245 [QTT91314.1]
  HUT28_17210 [QTT89041.1]
  HUT28_17070 [QTT89016.1]
  HUT28_29545 (MdoH) [QTT91372.1]
  HUT28_30815 (PgaC) [QTT91617.1]
  HUT28_16965 (ArnC) [QTT88995.1]
  HUT28_05410 [QTT91690.1]
  HUT28_16320 [QTT88874.1]
  HUT28_26555 [QTT91859.1]
  HUT28_17215 [QTT89042.1]
  HUT28_07210 [QTT87183.1]
GT2+GT2
  HUT28_23690 [QTT90265.1]
  HUT28_23650 [QTT90257.1]
GT4
  HUT28_09990 [QTT87706.1]
  HUT28_17200 [QTT91794.1]
  HUT28_26915 [QTT90877.1]
  HUT28_05380 [QTT86843.1]
  HUT28_29105 [QTT91286.1]
  HUT28_01035 [QTT86024.1]
  HUT28_29050 [QTT91275.1]
  HUT28_01040 [QTT86025.1]
  HUT28_01000 [QTT86017.1]
  HUT28_07825 [QTT87302.1]
  HUT28_01005 [QTT86018.1]
  HUT28_29075 [QTT91280.1]
  HUT28_05385 [QTT86844.1]
  HUT28_05395 [QTT86846.1]
  HUT28_00995 [QTT86016.1]
GT5
  HUT28_17750 (GlgA) [QTT89145.1]
GT9
  HUT28_29110 (WaaC) [QTT91287.1]
  HUT28_29115 (WaaF) [QTT91288.1]
GT19
  HUT28_25790 (LpxB) [QTT91855.1]
GT28
  HUT28_06530 (MurG) [QTT87051.1]
GT30
  HUT28_28990 (WaaA) [QTT91264.1]
GT35
  HUT28_29665 [QTT91396.1]
GT51
  HUT28_29395 [QTT91883.1]
  HUT28_05605 (MrcB) [QTT86885.1]
  HUT28_02790 (MtgA) [QTT86357.1]
  HUT28_28290 (PbpC) [QTT91876.1]
GT73
  HUT28_03685 [QTT86530.1]
GT83
  HUT28_16980 (ArnT) [QTT88998.1]
  HUT28_16955 (ArnT) [QTT88993.1]
GT104
  HUT28_10230 (EarP) [QTT87747.1]
GT119
  HUT28_06525 (FtsW) [QTT91700.1]
  HUT28_04605 (RodA) [QTT91683.1]
GT121
  HUT28_29040 [QTT91273.1]
  HUT28_17205 [QTT89040.1]
GTnc
  HUT28_23630 (PseG) [QTT90253.1]
  HUT28_29060 [QTT91277.1]
  HUT28_15475 [QTT88711.1]
  HUT28_10930 [QTT87871.1]
  HUT28_09975 [QTT87703.1]
PL5
  HUT28_26585 [QTT90813.1]
PL7
  HUT28_03180 [QTT86431.1]
PLnc
  HUT28_09985 [QTT87705.1]
CE4
  HUT28_09615 (PuuE) [QTT87637.1]
CE4+GH153
  HUT28_30820 (PgaB) [QTT91618.1]
CE9
  HUT28_26315 (NagA) [QTT90763.1]
CE11
  HUT28_06560 [QTT87057.1]
AA10
  HUT28_15600 [QTT88736.1]
  HUT28_21570 [QTT89864.1]
AA10+CBM73
  HUT28_06090 (GbpA) [QTT86972.1]
CBM48+GH13
  HUT28_17800 (GlgB) [QTT89155.1]
  HUT28_17775 (GlgX) [QTT89150.1]
  HUT28_17755 (TreZ) [QTT89146.1]
CBM50
  HUT28_30170 (LysM) [QTT91494.1]
  HUT28_17260 [QTT89050.1]
  HUT28_25705 [QTT90648.1]
  HUT28_00590 [QTT85941.1]
  HUT28_28855 [QTT91238.1]

Name of this entry: Pseudomonas chlororaphis PCLRT04.